Organism: Oryza alta
Source: MapMan bin assignment (PLAZA 5.0)

Genes assigned to this bin (2):
- GWHGAZTO048947
- GWHGAZTO095560

MapMan bin: Protein modification > glycosylation > N-linked glycosylation > complex N-glycan maturation > alpha-1,3-fucosyltransferase
Identifier: 18.1.1.6.8
Parent bin: Protein modification > glycosylation > N-linked glycosylation > complex N-glycan maturation
